Phenylalanine, tyrosine and tryptophan biosynthesis - Clostridium intestinale
KEGG pathway cint00400
Organism: Clostridium intestinale (Prokaryotes > Bacteria > Clostridia > Clostridium)
Projected from a reference pathway through KEGG orthologs, so not all of it need apply to this organism.
Only part of this genome's gene assignments is listed here.
Class: Metabolism > Amino acid metabolism

[Tryptophan biosynthesis, chorismate => tryptophan (module M00023, complete in this genome)]
Step 1: Chorismate => Anthranilate. Reaction R00985 or R00986.
Step 2: Anthranilate <=> N-(5-Phospho-D-ribosyl)anthranilate. N-(5-Phospho-D-ribosyl)anthranilate + Diphosphate <=> Anthranilate + 5-Phospho-alpha-D-ribose 1-diphosphate (R01073, EC 2.4.2.18). Catalysed by anthranilate phosphoribosyltransferase: trpD (HZF06_17195).
Step 3: N-(5-Phospho-D-ribosyl)anthranilate <=> 1-(2-Carboxyphenylamino)-1-deoxy-D-ribulose 5-phosphate. Reaction R03509.
Step 4: 1-(2-Carboxyphenylamino)-1-deoxy-D-ribulose 5-phosphate <=> Indoleglycerol phosphate. 1-(2-Carboxyphenylamino)-1-deoxy-D-ribulose 5-phosphate <=> Indoleglycerol phosphate + CO2 + H2O (R03508, EC 4.1.1.48). Catalysed by indole-3-glycerol phosphate synthase: trpC (HZF06_17190).
Step 5: Indoleglycerol phosphate <=> L-Tryptophan. L-Serine + Indoleglycerol phosphate <=> L-Tryptophan + D-Glyceraldehyde 3-phosphate + H2O (R02722, EC 4.2.1.20). Catalysed by tryptophan synthase alpha chain: HZF06_17175; tryptophan synthase beta chain: trpB (HZF06_17180); tryptophan synthase beta chain: HZF06_14130.

[Further reactions]
Phosphoenolpyruvate + D-Erythrose 4-phosphate => 2-Dehydro-3-deoxy-D-arabino-heptonate 7-phosphate. Phosphoenolpyruvate + D-Erythrose 4-phosphate + H2O <=> 2-Dehydro-3-deoxy-D-arabino-heptonate 7-phosphate + Orthophosphate (R01826, EC 2.5.1.54). Catalysed by 3-deoxy-7-phosphoheptulonate synthase: aroF (HZF06_04755), aroF (HZF06_04790).
Shikimate 3-phosphate <=> 5-O-(1-Carboxyvinyl)-3-phosphoshikimate. Phosphoenolpyruvate + Shikimate 3-phosphate <=> Orthophosphate + 5-O-(1-Carboxyvinyl)-3-phosphoshikimate (R03460, EC 2.5.1.19). Catalysed by 3-phosphoshikimate 1-carboxyvinyltransferase: aroA (HZF06_04765).
5-O-(1-Carboxyvinyl)-3-phosphoshikimate => Chorismate. 5-O-(1-Carboxyvinyl)-3-phosphoshikimate <=> Chorismate + Orthophosphate (R01714, EC 4.2.3.5). Catalysed by chorismate synthase: aroC (HZF06_04770).
Phenylpyruvate <=> L-Phenylalanine. L-Phenylalanine + 2-Oxoglutarate <=> Phenylpyruvate + L-Glutamate (R00694, EC 2.6.1.1). Catalysed by aspartate aminotransferase: HZF06_10775.
3-(4-Hydroxyphenyl)pyruvate <=> L-Tyrosine. L-Tyrosine + 2-Oxoglutarate <=> 3-(4-Hydroxyphenyl)pyruvate + L-Glutamate (R00734, EC 2.6.1.1). Catalysed by aspartate aminotransferase: HZF06_10775.
Indoleglycerol phosphate <=> Indole. Indoleglycerol phosphate <=> Indole + D-Glyceraldehyde 3-phosphate (R02340, EC 4.2.1.20). Catalysed by tryptophan synthase alpha chain: HZF06_17175; tryptophan synthase beta chain: trpB; tryptophan synthase beta chain: HZF06_14130.
Indole => L-Tryptophan. L-Serine + Indole <=> L-Tryptophan + H2O (R00674, EC 4.2.1.20). Catalysed by tryptophan synthase alpha chain: HZF06_17175; tryptophan synthase beta chain: trpB; tryptophan synthase beta chain: HZF06_14130.

[Modules complete in this genome]
Tryptophan biosynthesis, chorismate => tryptophan (M00023)
